One subsystem of ecModel (Yeast-Species-GEMs, ec_Tetrapisispora_blattae_GEM), a genome-scale metabolic model of Henningerozyma blattae: 60 reactions and 13 genes.

1. acetyl-Coa carboxylase, EC 6.3.4.14, 6.4.1.2
   acetyl-CoA + ATP + bicarbonate => ADP + H+ + malonyl-CoA + phosphate  (mitochondrion)
   Genes: HFA1

2. malonyl-CoA-ACP transacylase, EC 2.3.1.39
   malonyl-CoA + ACP1 => carboxyacetyl-ACP + CoA  (mitochondrion)
   Genes: ACP1 and MCT1

3. B-ketoacyl-ACP synthase (acetoacetyl-ACP), EC 2.3.1.41
   acetyl-ACP + carboxyacetyl-ACP + H+ => CO2 + ACP1 + acetoacetyl-ACP  (mitochondrion)
   Genes: CEM1 and ACP1

4. 3-oxoacyl-ACP reductase (3-hydroxybutanoyl-ACP), EC 1.1.1.100
   H+ + NADPH + acetoacetyl-ACP => NADP(+) + 3-hydroxybutanoyl-ACP  (mitochondrion)
   Genes: OAR1

5. B-ketoacyl-ACP synthase (3-oxo-hexanoyl-ACP), EC 2.3.1.41
   carboxyacetyl-ACP + H+ + butanoyl-ACP => CO2 + ACP1 + 3-oxo-hexanoyl-ACP  (mitochondrion)
   Genes: CEM1 and ACP1

6. 3-oxoacyl-ACP reductase (3-hydroxyhexanoyl-ACP), EC 1.1.1.100
   H+ + NADPH + 3-oxo-hexanoyl-ACP => NADP(+) + 3-hydroxyhexanoyl-ACP  (mitochondrion)
   Genes: OAR1

7. B-ketoacyl-ACP synthase (3-oxo-octanoyl-ACP), EC 2.3.1.41
   carboxyacetyl-ACP + H+ + hexanoyl-ACP => CO2 + ACP1 + 3-oxo-octanoyl-ACP  (mitochondrion)
   Genes: CEM1 and ACP1

8. 3-oxoacyl-ACP reductase (3-hydroxyoctanoyl-ACP), EC 1.1.1.100
   H+ + NADPH + 3-oxo-octanoyl-ACP => NADP(+) + 3-hydroxyoctanoyl-ACP  (mitochondrion)
   Genes: OAR1

9. malonyl-CoA-ACP transacylase (reversible), EC 2.3.1.39
   carboxyacetyl-ACP + CoA => malonyl-CoA + ACP1  (mitochondrion)
   Genes: ACP1 and MCT1

10. acetyl-CoA carboxylase, reaction, EC 6.3.4.14
   acetyl-CoA + ATP + bicarbonate => ADP + H+ + malonyl-CoA + phosphate  (cytoplasm)
   Genes: BPL1 and ACC1

11. fatty-acyl-CoA synthase (n-C16:0CoA) (No1)
   acetyl-CoA + 21 H+ + 7 malonyl-CoA + 14 NADPH + 1.9444e-05 prot_I2H0W1 + 1.9444e-05 prot_I2H9B5 => 7 CO2 + 7 CoA + 7 H2O + 14 NADP(+) + palmitoyl-CoA  (cytoplasm)
   Genes: FAS1 and FAS2

12. fatty-acyl-CoA synthase (n-C18:0CoA) (No1)
   acetyl-CoA + 24 H+ + 8 malonyl-CoA + 16 NADPH + 2.2222e-05 prot_I2H0W1 + 2.2222e-05 prot_I2H9B5 => 8 CO2 + 8 CoA + 8 H2O + 16 NADP(+) + stearoyl-CoA  (cytoplasm)
   Genes: FAS1 and FAS2

13. fatty-acid--CoA ligase (decanoate), EC 6.2.1.3
   ATP + CoA + decanoate => AMP + decanoyl-CoA + diphosphate  (peroxisome)
   Genes: FAA2

14. fatty-acid--CoA ligase (decanoate) (reversible), EC 6.2.1.3
   AMP + decanoyl-CoA + diphosphate => ATP + CoA + decanoate  (peroxisome)
   Genes: FAA2

15. fatty-acid--CoA ligase (dodecanoate), EC 6.2.1.3
   ATP + CoA + laurate => AMP + diphosphate + lauroyl-CoA  (peroxisome)
   Genes: FAA2

16. fatty-acid--CoA ligase (dodecanoate) (reversible), EC 6.2.1.3
   AMP + diphosphate + lauroyl-CoA => ATP + CoA + laurate  (peroxisome)
   Genes: FAA2

17. fatty-acid--CoA ligase (hexadecanoate), EC 6.2.1.3
   ATP + CoA + palmitate => AMP + diphosphate + palmitoyl-CoA  (peroxisome)
   Genes: FAA2

18. fatty-acid--CoA ligase (hexadecanoate) (reversible), EC 6.2.1.3
   AMP + diphosphate + palmitoyl-CoA => ATP + CoA + palmitate  (peroxisome)
   Genes: FAA2

19. fatty-acid--CoA ligase (octanoate), EC 6.2.1.3
   ATP + CoA + octanoate => AMP + diphosphate + octanoyl-CoA  (peroxisome)
   Genes: FAA2

20. fatty-acid--CoA ligase (octanoate) (reversible), EC 6.2.1.3
   AMP + diphosphate + octanoyl-CoA => ATP + CoA + octanoate  (peroxisome)
   Genes: FAA2

21. fatty-acid--CoA ligase (tetradecanoate), EC 6.2.1.3
   ATP + CoA + myristate => AMP + diphosphate + myristoyl-CoA  (peroxisome)
   Genes: FAA2

22. fatty-acid--CoA ligase (tetradecanoate) (reversible), EC 6.2.1.3
   AMP + diphosphate + myristoyl-CoA => ATP + CoA + myristate  (peroxisome)
   Genes: FAA2

23. fatty-acid--CoA ligase (dodecanoate), ER membrane, EC 6.2.1.3
   CoA + ATP + laurate => lauroyl-CoA + AMP + diphosphate  (endoplasmic reticulum membrane)
   Genes: FAA1

24. fatty-acid--CoA ligase (dodecanoate), ER membrane (reversible), EC 6.2.1.3
   lauroyl-CoA + AMP + diphosphate => CoA + ATP + laurate  (endoplasmic reticulum membrane)
   Genes: FAA1

25. fatty-acid--CoA ligase (tetradecanoate), ER membrane, EC 6.2.1.3
   CoA + ATP + myristate => myristoyl-CoA + AMP + diphosphate  (endoplasmic reticulum membrane)
   Genes: FAA4 or FAA1

26. fatty-acid--CoA ligase (tetradecanoate), ER membrane (reversible), EC 6.2.1.3
   myristoyl-CoA + AMP + diphosphate => CoA + ATP + myristate  (endoplasmic reticulum membrane)
   Genes: FAA4 or FAA1

27. fatty-acid--CoA ligase (hexadecanoate), ER membrane, EC 6.2.1.3
   CoA + ATP + palmitate => palmitoyl-CoA + AMP + diphosphate  (endoplasmic reticulum membrane)
   Genes: FAA4 or FAA1

28. fatty-acid--CoA ligase (hexadecanoate), ER membrane (reversible), EC 6.2.1.3
   palmitoyl-CoA + AMP + diphosphate => CoA + ATP + palmitate  (endoplasmic reticulum membrane)
   Genes: FAA4 or FAA1

29. fatty-acid--CoA ligase (hexadecenoate), ER membrane, EC 6.2.1.3
   CoA + ATP + palmitoleate => palmitoleoyl-CoA(4-) + AMP + diphosphate  (endoplasmic reticulum membrane)
   Genes: FAA4 or FAA1

30. fatty-acid--CoA ligase (hexadecenoate), ER membrane (reversible), EC 6.2.1.3
   palmitoleoyl-CoA(4-) + AMP + diphosphate => CoA + ATP + palmitoleate  (endoplasmic reticulum membrane)
   Genes: FAA4 or FAA1

31. fatty-acid--CoA ligase (octadecanoate), ER membrane, EC 6.2.1.3
   CoA + ATP + stearate => stearoyl-CoA + AMP + diphosphate  (endoplasmic reticulum membrane)
   Genes: FAA4 or FAA1

32. fatty-acid--CoA ligase (octadecanoate), ER membrane (reversible), EC 6.2.1.3
   stearoyl-CoA + AMP + diphosphate => CoA + ATP + stearate  (endoplasmic reticulum membrane)
   Genes: FAA4 or FAA1

33. fatty-acid--CoA ligase (octadecenoate), ER membrane, EC 6.2.1.3
   CoA + ATP + oleate => oleoyl-CoA + AMP + diphosphate  (endoplasmic reticulum membrane)
   Genes: FAA4 or FAA1

34. fatty-acid--CoA ligase (octadecenoate), ER membrane (reversible), EC 6.2.1.3
   oleoyl-CoA + AMP + diphosphate => CoA + ATP + oleate  (endoplasmic reticulum membrane)
   Genes: FAA4 or FAA1

35. fatty-acid--CoA ligase (dodecanoate), lipid particle, EC 6.2.1.3
   CoA + ATP + laurate => diphosphate + AMP + lauroyl-CoA  (lipid particle)
   Genes: FAA1

36. fatty-acid--CoA ligase (dodecanoate), lipid particle (reversible), EC 6.2.1.3
   diphosphate + AMP + lauroyl-CoA => CoA + ATP + laurate  (lipid particle)
   Genes: FAA1

37. fatty-acid--CoA ligase (tetradecanoate), lipid particle, EC 6.2.1.3
   CoA + ATP + myristate => diphosphate + AMP + myristoyl-CoA  (lipid particle)
   Genes: FAA4 or FAA1

38. fatty-acid--CoA ligase (tetradecanoate), lipid particle (reversible), EC 6.2.1.3
   diphosphate + AMP + myristoyl-CoA => CoA + ATP + myristate  (lipid particle)
   Genes: FAA4 or FAA1

39. fatty-acid--CoA ligase (hexadecanoate), lipid particle, EC 6.2.1.3
   CoA + ATP + palmitate => diphosphate + AMP + palmitoyl-CoA  (lipid particle)
   Genes: FAA4 or FAA1

40. fatty-acid--CoA ligase (hexadecanoate), lipid particle (reversible), EC 6.2.1.3
   diphosphate + AMP + palmitoyl-CoA => CoA + ATP + palmitate  (lipid particle)
   Genes: FAA4 or FAA1

41. fatty-acid--CoA ligase (hexadecenoate), lipid particle, EC 6.2.1.3
   CoA + ATP + palmitoleate => diphosphate + AMP + palmitoleoyl-CoA(4-)  (lipid particle)
   Genes: FAA4 or FAA1

42. fatty-acid--CoA ligase (hexadecenoate), lipid particle (reversible), EC 6.2.1.3
   diphosphate + AMP + palmitoleoyl-CoA(4-) => CoA + ATP + palmitoleate  (lipid particle)
   Genes: FAA4 or FAA1

43. fatty-acid--CoA ligase (octadecanoate), lipid particle, EC 6.2.1.3
   CoA + ATP + stearate => diphosphate + AMP + stearoyl-CoA  (lipid particle)
   Genes: FAA4 or FAA1

44. fatty-acid--CoA ligase (octadecanoate), lipid particle (reversible), EC 6.2.1.3
   diphosphate + AMP + stearoyl-CoA => CoA + ATP + stearate  (lipid particle)
   Genes: FAA4 or FAA1

45. fatty-acid--CoA ligase (octadecenoate), lipid particle, EC 6.2.1.3
   CoA + ATP + oleate => diphosphate + AMP + oleoyl-CoA  (lipid particle)
   Genes: FAA4 or FAA1

46. fatty-acid--CoA ligase (octadecenoate), lipid particle (reversible), EC 6.2.1.3
   diphosphate + AMP + oleoyl-CoA => CoA + ATP + oleate  (lipid particle)
   Genes: FAA4 or FAA1

47. fatty-acid--CoA ligase (hexadecenoate), peroxisome, EC 6.2.1.3
   ATP + CoA + palmitoleate => AMP + diphosphate + palmitoleoyl-CoA(4-)  (peroxisome)
   Genes: FAA2

48. fatty-acid--CoA ligase (hexadecenoate), peroxisome (reversible), EC 6.2.1.3
   AMP + diphosphate + palmitoleoyl-CoA(4-) => ATP + CoA + palmitoleate  (peroxisome)
   Genes: FAA2

49. fatty-acid--CoA ligase (octadecanoate), peroxisome, EC 6.2.1.3
   ATP + CoA + stearate => AMP + diphosphate + stearoyl-CoA  (peroxisome)
   Genes: FAA2

50. fatty-acid--CoA ligase (octadecanoate), peroxisome (reversible), EC 6.2.1.3
   AMP + diphosphate + stearoyl-CoA => ATP + CoA + stearate  (peroxisome)
   Genes: FAA2

51. fatty-acid--CoA ligase (octadecenoate), peroxisome, EC 6.2.1.3
   ATP + CoA + oleate => AMP + diphosphate + oleoyl-CoA  (peroxisome)
   Genes: FAA2

52. fatty-acid--CoA ligase (octadecenoate), peroxisome (reversible), EC 6.2.1.3
   AMP + diphosphate + oleoyl-CoA => ATP + CoA + oleate  (peroxisome)
   Genes: FAA2

53. fatty-acid--CoA ligase (arachidate), cell envelope, EC 6.2.1.3
   ATP + CoA + arachidate => AMP + diphosphate + icosanoyl-CoA  (cell envelope)
   Genes: FAA3

54. fatty-acid--CoA ligase (arachidate), cell envelope (reversible), EC 6.2.1.3
   AMP + diphosphate + icosanoyl-CoA => ATP + CoA + arachidate  (cell envelope)
   Genes: FAA3

55. fatty-acid--CoA ligase (behenate), cell envelope, EC 6.2.1.3
   ATP + CoA + behenate => AMP + diphosphate + docosanoyl-CoA  (cell envelope)
   Genes: FAA3

56. fatty-acid--CoA ligase (behenate), cell envelope (reversible), EC 6.2.1.3
   AMP + diphosphate + docosanoyl-CoA => ATP + CoA + behenate  (cell envelope)
   Genes: FAA3

57. fatty-acid--CoA ligase (lignoceric acid), cell envelope, EC 6.2.1.3
   ATP + CoA + lignoceric acid => AMP + diphosphate + tetracosanoyl-CoA  (cell envelope)
   Genes: FAA3

58. fatty-acid--CoA ligase (lignoceric acid), cell envelope (reversible), EC 6.2.1.3
   AMP + diphosphate + tetracosanoyl-CoA => ATP + CoA + lignoceric acid  (cell envelope)
   Genes: FAA3

59. fatty-acid--CoA ligase (cerotic acid), cell envelope, EC 6.2.1.3
   ATP + CoA + cerotic acid => AMP + diphosphate + hexacosanoyl-CoA  (cell envelope)
   Genes: FAA3

60. fatty-acid--CoA ligase (cerotic acid), cell envelope (reversible), EC 6.2.1.3
   AMP + diphosphate + hexacosanoyl-CoA => ATP + CoA + cerotic acid  (cell envelope)
   Genes: FAA3

Subsystem: Fatty acid biosynthesis